Pathway: Taurine and hypotaurine metabolism - Caenibius sp. WL
KEGG pathway caen00430
Organism: Caenibius sp. WL (Prokaryotes > Bacteria > Alphaproteobacteria > Caenibius)
Genes are placed on KEGG's reference pathway by orthology. The organism may not use every step.
Only part of this genome's gene assignments is listed here.
Class: Metabolism > Metabolism of other amino acids

## Reactions
- Taurine => 5-L-Glutamyl-taurine. (5-L-Glutamyl)-peptide + Taurine <=> Peptide + 5-L-Glutamyl-taurine (R01687, EC 2.3.2.2). Catalysed by gamma-glutamyltranspeptidase / glutathione hydrolase: ggt (K5X80_02460).
- Taurine => Aminoacetaldehyde + Sulfite. Taurine + 2-Oxoglutarate + Oxygen <=> Sulfite + Aminoacetaldehyde + Succinate + CO2 (R05320, EC 1.14.11.17). Catalysed by taurine dioxygenase: K5X80_04600.
- L-Alanine <=> Pyruvate. L-Alanine + NAD+ + H2O <=> Pyruvate + Ammonia + NADH + H+ (R00396, EC 1.4.1.1). Catalysed by alanine dehydrogenase: ald (K5X80_03260).
